Sulfur metabolism in Pseudomonas alloputida
Subsystem of 1940621.7 (emmamglass/ProbioticsAndWomensHealth), a genome-scale metabolic model of Pseudomonas alloputida. It holds 9 reactions and 26 genes.
The model file names no subsystems; reactions are grouped by the subsystem or pathway that their identifiers have in BiGG, VMH, KEGG or MetaCyc, so a group may be only a fragment of its pathway.
The model names genes by KEGG entries, such as nfl:COO91_10198. These are probably homologs, not this organism's own genes.

1. alkanesulfonate, reduced-FMN:oxygen oxidoreductase, EC 1.14.14.5
   Alkanesulfonate + O2 + FMNH2 ⇌ H2O + FMN + Sulfite + RCHO  (cytosol)
   Genes: nfl:COO91_10198 or bra:BRADO4512 or ppu:PP_3219 or ana:alr4777 or ppu:PP_0238 or pam:PANA_1376 or ppu:PP_2764 or ret:RHE_PB00125 or gbe:GbCGDNIH1_2420 or ppu:PP_0236

2. Phosphoadenylyl-Sulfate Reductase (Thioredoxin), EC 1.8.4.8
   3-phosphoadenylylsulfate + trdrd ⇌ Adenosine 3-5-bisphosphate + H+ + Sulfite + trdox  (cytosol)
   Genes: mmyr:MXMO3_01509 or ppu:PP_2328

3. thiosulfate:cyanide sulfurtranserase, EC 2.8.1.1
   HCN + H2S2O3 ⇌ Thiocyanate + H+ + Sulfite  (cytosol)
   Genes: frc:KX01_414 or ppis:B1L02_02475 or ppu:PP_0398 or ppu:PP_5118 or bri:FDF13_08965 or ppu:PP_4907

4. Sulfite oxidase, EC 1.8.3.1
   H2O + O2 + Sulfite → H2O2 + Sulfate + H+  (cytosol)
   Genes: bced:DM42_6469

5. thiosulfate:6-decylubiquinone oxidoreductase, EC 1.8.5.2
   Decylubiquinone + 2 H2S2O3 ⇌ Decylubiquinol + Tetrathionate  (cytosol)
   Genes: clg:Calag_1231

6. 3'-Phospho-5'-Adenylyl Sulfate 3'-Phosphohydrolase, EC 3.1.3.7
   H2O + 3-phosphoadenylylsulfate → Phosphate + APS  (cytosol)
   Genes: ppf:Pput_0276 or fra:Francci3_3559

7. Amp,Sulfite:Acceptor Oxidoreductase (Adenosine-5'-Phosphosulfate-Forming), EC 1.8.99.2
   APS + FADH2 → FAD + AMP + H+ + Sulfite  (cytosol)
   Genes: dgi:Desgi_1511 or hor:Hore_02120

8. Methanethiol:oxygen oxidoreductase, EC 1.8.3.4
   H2O + O2 + MTTL → H2O2 + Formaldehyde + H+ + H2S  (cytosol)

9. hydrogen-sulfide:flavocytochrome c oxidoreductase, EC 1.8.2.3
   2 Cytochrome c3+ + H2S ⇌ S + 2 Cytochrome c2+ + H+  (cytosol)
   Genes: proc:Ptc2401_00848 or pgb:H744_1c0344

Genes: proc:Ptc2401_00848, pgb:H744_1c0344, nfl:COO91_10198, bra:BRADO4512, ppu:PP_3219, ana:alr4777, ppu:PP_0238, pam:PANA_1376, ppu:PP_2764, ret:RHE_PB00125, gbe:GbCGDNIH1_2420, ppu:PP_0236, dgi:Desgi_1511, hor:Hore_02120, mmyr:MXMO3_01509, ppu:PP_2328, frc:KX01_414, ppis:B1L02_02475, ppu:PP_0398, ppu:PP_5118, bri:FDF13_08965, ppu:PP_4907, clg:Calag_1231, bced:DM42_6469, ppf:Pput_0276, fra:Francci3_3559